A KEGG organism pathway
Organism: Pasteurella aerogenes (Prokaryotes > Bacteria > other Gammaproteobacteria > unclassified Pasteurellaceae)
Derived from the reference map by orthology, which does not show that the pathway is active here.

## Reaction sequence 1
(1) D-Galactose <=> alpha-D-Galactose (R10619, EC 5.1.3.3). Catalysed by aldose 1-epimerase: galM (NCTC13378_01425).
(2) alpha-D-Galactose => alpha-D-Galactose 1-phosphate. ATP + alpha-D-Galactose <=> ADP + alpha-D-Galactose 1-phosphate (R01092, EC 2.7.1.6). Catalysed by galactokinase: galK (NCTC13378_01424).
(3) alpha-D-Galactose 1-phosphate + UDP-glucose <=> UDP-alpha-D-galactose + D-Glucose 1-phosphate. UDP-glucose + alpha-D-Galactose 1-phosphate <=> D-Glucose 1-phosphate + UDP-alpha-D-galactose (R00955, EC 2.7.7.12). Catalysed by UDPglucose--hexose-1-phosphate uridylyltransferase: galT (NCTC13378_01423).
(4) UDP-alpha-D-galactose <=> UDP-glucose. UDP-glucose <=> UDP-alpha-D-galactose (R00291, EC 5.1.3.2). Catalysed by UDP-glucose 4-epimerase: galE (NCTC13378_01304).

## Further reactions
* UDP-alpha-D-galactose <=> UDP-alpha-D-galactofuranose (R00505, EC 5.4.99.9). Catalysed by UDP-galactopyranose mutase: glf_1 (NCTC13378_00865), glf_2 (NCTC13378_01395).
* D-Tagatose 6-phosphate <=> D-Tagatose 1,6-bisphosphate. D-Tagatose 6-phosphate + ATP <=> D-Tagatose 1,6-bisphosphate + ADP (R03236, EC 2.7.1.11). Catalysed by 6-phosphofructokinase 1: pfkA (NCTC13378_00081).
* D-Tagatose 6-phosphate <=> D-Tagatose 1,6-bisphosphate. CTP + D-Tagatose 6-phosphate <=> CDP + D-Tagatose 1,6-bisphosphate (R03237, EC 2.7.1.11). Catalysed by 6-phosphofructokinase 1: pfkA.
* D-Tagatose 6-phosphate <=> D-Tagatose 1,6-bisphosphate. UTP + D-Tagatose 6-phosphate <=> UDP + D-Tagatose 1,6-bisphosphate (R03238, EC 2.7.1.11). Catalysed by 6-phosphofructokinase 1: pfkA.
* D-Tagatose 6-phosphate <=> D-Tagatose 1,6-bisphosphate. ITP + D-Tagatose 6-phosphate <=> IDP + D-Tagatose 1,6-bisphosphate (R03239, EC 2.7.1.11). Catalysed by 6-phosphofructokinase 1: pfkA.
* D-Galactose <=> D-Tagatose (R13545, EC 5.3.1.4). Catalysed by L-arabinose isomerase: araA (NCTC13378_01757).
* Lactose => alpha-D-Glucose + D-Galactose. Lactose + H2O <=> alpha-D-Glucose + D-Galactose (R01678, EC 3.2.1.23). Catalysed by beta-galactosidase: lacZ (NCTC13378_00657).
* Galactan => D-Galactose. Galactan + H2O <=> D-Galactose + Galactan (R01105, EC 3.2.1.23). Catalysed by beta-galactosidase: lacZ.
* Sucrose => D-Glucose + D-Fructose. Sucrose + H2O <=> D-Fructose + D-Glucose (R00801, EC 3.2.1.26). Catalysed by beta-fructofuranosidase: scrB (NCTC13378_00408).
* Raffinose => Melibiose. Raffinose + H2O <=> Melibiose + D-Fructose (R02410, EC 3.2.1.26). Catalysed by beta-fructofuranosidase: scrB.
* Stachyose => D-Gal alpha 1->6D-Gal alpha 1->6D-Glucose. Stachyose + H2O <=> D-Gal alpha 1->6D-Gal alpha 1->6D-Glucose + D-Fructose (R03635, EC 3.2.1.26). Catalysed by beta-fructofuranosidase: scrB.
* D-Glucose 1-phosphate <=> UDP-glucose. UTP + D-Glucose 1-phosphate <=> Diphosphate + UDP-glucose (R00289, EC 2.7.7.9). Catalysed by UTP--glucose-1-phosphate uridylyltransferase: galU (NCTC13378_01706).

Name of this pathway: Galactose metabolism - Pasteurella aerogenes
KEGG pathway paet00052
Class: Metabolism > Carbohydrate metabolism

## Modules complete in this genome
* Galactose degradation, Leloir pathway, galactose => alpha-D-glucose-1P (M00632)
* UDP-Gal biosynthesis, Gal => UDP-Gal (M00554)
* UDP-Galf biosynthesis, UDP-Glc => UDP-Galf (M01004)
